Organism: Sulfuricaulis limicola HA5, genome GCF_002355735.1 (Gammaproteobacteria); 9 of 12 orthologous groups of one pathway present.

- AtpA, FoF1-type ATP synthase, alpha subunit (COG0056; EC 7.1.2.2): SCL_RS13765 (WP_096361750.1, 513 aa)
  ATP + H2O + 4 H(+)(in) = ADP + phosphate + 5 H(+)(out)
- AtpD, FoF1-type ATP synthase, beta subunit (COG0055; EC 7.1.2.2): SCL_RS13755 (WP_096361748.1, 457 aa)
  ATP + H2O + 4 H(+)(in) = ADP + phosphate + 5 H(+)(out)
- AtpG, FoF1-type ATP synthase, gamma subunit (COG0224; EC 7.1.2.2): SCL_RS13760 (WP_096361749.1, 290 aa)
  ATP + H2O + 4 H(+)(in) = ADP + phosphate + 5 H(+)(out)
- AtpH, FoF1-type ATP synthase, delta subunit (COG0712; EC 7.1.2.2): SCL_RS13770 (WP_096361751.1, 178 aa)
  ATP + H2O + 4 H(+)(in) = ADP + phosphate + 5 H(+)(out)
- AtpC, FoF1-type ATP synthase, epsilon subunit (COG0355; EC 7.1.2.2): SCL_RS13750 (WP_096361747.1, 141 aa)
  ATP + H2O + 4 H(+)(in) = ADP + phosphate + 5 H(+)(out)
- AtpB, FoF1-type ATP synthase, membrane subunit a (COG0356; EC 7.1.2.2): SCL_RS13785 (WP_096361754.1, 264 aa)
  ATP + H2O + 4 H(+)(in) = ADP + phosphate + 5 H(+)(out)
- AtpF, FoF1-type ATP synthase, membrane subunit b or b' (COG0711; EC 7.1.2.2): SCL_RS13775 (WP_096361752.1, 156 aa)
  ATP + H2O + 4 H(+)(in) = ADP + phosphate + 5 H(+)(out)
- AtpE, FoF1-type ATP synthase, membrane subunit c/Archaeal/vacuolar-type H+-ATPase, subunit K (COG0636; EC 7.1.2.2): SCL_RS13780 (WP_096361753.1, 89 aa)
  ATP + H2O + 4 H(+)(in) = ADP + phosphate + 5 H(+)(out)
- AtpI, FoF1-type ATP synthase accessory protein AtpI (COG3312; EC 7.1.2.2): SCL_RS13790 (WP_096361755.1, 126 aa)
  ATP + H2O + 4 H(+)(in) = ADP + phosphate + 5 H(+)(out)
Not found in this genome: AtpZ (COG5336), Atp1 (COG5756), AtpR (COG5757)

Pathway or system: FoF1-type ATP synthase.
